Organism: Candidatus Peribacter riflensis, genome GCA_001430755.1 (Other_Bacteria); 8 of 11 orthologous groups of one pathway present.

- MurA, UDP-N-acetylglucosamine enolpyruvyl transferase (COG0766; EC 2.5.1.7): PeribacterA2_1052 (ALM10409.1, 441 aa)
  phosphoenolpyruvate + UDP-N-acetyl-alpha-D-glucosamine = UDP-N-acetyl-3-O-(1-carboxyvinyl)-alpha-D-glucosamine + phosphate
- MurB, UDP-N-acetylmuramate dehydrogenase (COG0812; 1.3.1.98): PeribacterA2_1000 (ALM10359.1, 274 aa)
  UDP-N-acetyl-alpha-D-muramate + NADP(+) = UDP-N-acetyl-3-O-(1-carboxyvinyl)-alpha-D-glucosamine + NADPH + H(+)
- MurC, UDP-N-acetylmuramate-alanine ligase (COG0773; EC 6.3.2.8): PeribacterA2_0547 (ALM09926.1, 426 aa)
  UDP-N-acetyl-alpha-D-muramate + L-alanine + ATP = UDP-N-acetyl-alpha-D-muramoyl-L-alanine + ADP + phosphate + H(+)
- MurD, UDP-N-acetylmuramoylalanine-D-glutamate ligase (COG0771; EC 6.3.2.9): PeribacterA2_0609 (ALM09983.1, 446 aa)
  UDP-N-acetyl-alpha-D-muramoyl-L-alanine + D-glutamate + ATP = UDP-N-acetyl-alpha-D-muramoyl-L-alanyl-D-glutamate + ADP + phosphate + H(+)
- MurE, UDP-N-acetylmuramyl tripeptide synthase (COG0769; EC 6.3.2.13): PeribacterA2_0534 (ALM09913.1, 435 aa)
  UDP-N-acetyl-alpha-D-muramoyl-L-alanyl-D-glutamate + meso-2,6-diaminopimelate + ATP = UDP-N-acetyl-alpha-D-muramoyl-L-alanyl-gamma-D-glutamyl-meso-2,6-diaminopimelate + ADP + phosphate + H(+)
- MurF, UDP-N-acetylmuramyl pentapeptide synthase (COG0770; EC 6.3.2.10): PeribacterA2_0617 (ALM09990.1, 510 aa)
  UDP-N-acetyl-alpha-D-muramoyl-L-alanyl-gamma-D-glutamyl-L-lysine + D-alanyl-D-alanine + ATP = UDP-N-acetyl-alpha-D-muramoyl-L-alanyl-gamma-D-glutamyl-L-lysyl-D-alanyl-D-alanine + ADP + phosphate + H(+)
- Rfe, UDP-N-acetylmuramyl pentapeptide phosphotransferase/UDP-N-acetylglucosamine-1-phosphate transferase (COG0472; EC 2.7.8.13): PeribacterA2_0427 (ALM09811.1, 352 aa), PeribacterA2_0473 (ALM09857.1, 362 aa)
  UDP-N-acetyl-alpha-D-muramoyl-L-alanyl-gamma-D-glutamyl-L-lysyl-D-alanyl-D-alanine + di-trans,octa-cis-undecaprenyl phosphate = Mur2Ac(oyl-L-Ala-gamma-D-Glu-L-Lys-D-Ala-D-Ala)-di-trans,octa-cis-undecaprenyl diphosphate + UMP
- MurG, UDP-N-acetylglucosamine:LPS N-acetylglucosamine transferase (COG0707; EC 2.4.1.227): PeribacterA2_0996 (ALM10355.1, 348 aa)
  Mur2Ac(oyl-L-Ala-gamma-D-Glu-L-Lys-D-Ala-D-Ala)-di-trans,octa-cis-undecaprenyl diphosphate + UDP-N-acetyl-alpha-D-glucosamine = beta-D-GlcNAc-(1->4)-Mur2Ac(oyl-L-Ala-gamma-D-Glu-L-Lys-D-Ala-D-Ala)-di-trans,octa-cis-undecaprenyl diphosphate + UDP + H(+)
Not found in this genome: MurI (COG0796), DdlA (COG1181), Alr (COG0787)

Pathway or system: Mureine biosynthesis.
